Organism: Podila verticillata NRRL 6337. Proteins placed by automatic annotation (unreviewed entries).

Other members. Genes: MVEG_11548 (A0A086TK61), MVEG_11945 (A0A086TKS5), MVEG_11333 (A0A086TLI0)

Pathway: protein ubiquitination (protein modification) in Podila verticillata NRRL 6337.
